UMP biosynthesis via de novo pathway in Jeotgalibacillus proteolyticus

Class: Pyrimidine metabolism. Proteins placed by automatic annotation (unreviewed entries).

Sub-pathway: (S)-dihydroorotate from bicarbonate
Step 1 of 3: carbamoyl-phosphate synthase (glutamine-hydrolyzing) (EC 6.3.5.5); glutaminase (EC 3.5.1.2). Genes: carA (C4B60_14715, A0A2S5G9W7), carA (C4B60_01670, A0A2S5GHT2)
  hydrogencarbonate + L-glutamine + 2 ATP + H2O = carbamoyl phosphate + L-glutamate + 2 ADP + phosphate + 2 H(+) [RHEA:18633]
  L-glutamine + H2O = L-glutamate + NH4(+) [RHEA:15889]
Step 1 of 3: carbamoyl-phosphate synthase (glutamine-hydrolyzing) (EC 6.3.5.5); carbamoyl-phosphate synthase (ammonia) (EC 6.3.4.16). Genes: carB (C4B60_14720, A0A2S5G9U0), carB (C4B60_01665, A0A2S5GGX0)
  hydrogencarbonate + L-glutamine + 2 ATP + H2O = carbamoyl phosphate + L-glutamate + 2 ADP + phosphate + 2 H(+) [RHEA:18633]
  hydrogencarbonate + NH4(+) + 2 ATP = carbamoyl phosphate + 2 ADP + phosphate + 2 H(+) [RHEA:18029]
Step 2 of 3: aspartate carbamoyltransferase (EC 2.1.3.2). Genes: pyrB (C4B60_01680, A0A2S5GHU8)
  carbamoyl phosphate + L-aspartate = N-carbamoyl-L-aspartate + phosphate + H(+) [RHEA:20013]
Step 3 of 3: dihydroorotase (EC 3.5.2.3). Genes: pyrC (C4B60_01675, A0A2S5GGR2)
  (S)-dihydroorotate + H2O = N-carbamoyl-L-aspartate + H(+) [RHEA:24296]

Sub-pathway: orotate from (S)-dihydroorotate (NAD(+) route)
Step 1 of 1: dihydroorotate dehydrogenase (NAD(+)) (EC 1.3.1.14). Genes: pyrD (C4B60_01655, A0A2S5GGS0)
  (S)-dihydroorotate + NAD(+) = orotate + NADH + H(+) [RHEA:13513]
  (S)-dihydroorotate + A = orotate + AH2 [RHEA:18073]

Sub-pathway: UMP from orotate
Step 1 of 2: orotate phosphoribosyltransferase (EC 2.4.2.10). Genes: pyrE (C4B60_01645, A0A2S5GGE9)
  orotidine 5'-phosphate + diphosphate = orotate + 5-phospho-alpha-D-ribose 1-diphosphate [RHEA:10380]
Step 2 of 2: orotidine-5'-phosphate decarboxylase (EC 4.1.1.23). Genes: pyrF (C4B60_01650, A0A2S5GHY8)
  orotidine 5'-phosphate + H(+) = UMP + CO2 [RHEA:11596]

Not placed at a step:
Other members. Genes: pyrK (C4B60_01660, A0A2S5GGF0)
